Organism: Sutterella megalosphaeroides. Proteins placed by automatic annotation (unreviewed entries).

Sub-pathway: D-ribose 5-phosphate from D-ribulose 5-phosphate (non-oxidative stage)
Step 1 of 1: ribose-5-phosphate isomerase (EC 5.3.1.6). Genes: rpiA (SUTMEG_05400, A0A2Z6I8C9)
  aldehydo-D-ribose 5-phosphate = D-ribulose 5-phosphate [RHEA:14657]

Pathway: pentose phosphate pathway (carbohydrate degradation) in Sutterella megalosphaeroides.
